DTDP-L-rhamnose biosynthesis in Collimonas fungivorans Ter331

Class: Carbohydrate biosynthesis. Proteins placed by automatic annotation (unreviewed entries).

Member: dTDP-4-dehydrorhamnose 3,5-epimerase (EC 5.1.3.13). Genes: rmlC (CFU_0808, G0AI59)
  dTDP-4-dehydro-6-deoxy-alpha-D-glucose = dTDP-4-dehydro-beta-L-rhamnose [RHEA:16969]
Member: dTDP-4-dehydrorhamnose reductase (EC 1.1.1.133). Genes: rfbD (CFU_0809, G0AI60)
  dTDP-beta-L-rhamnose + NADP(+) = dTDP-4-dehydro-beta-L-rhamnose + NADPH + H(+) [RHEA:21796]
